Pathway: Phenylalanine metabolism - Streptobacillus moniliformis
KEGG pathway smf00360
Organism: Streptobacillus moniliformis (Prokaryotes > Bacteria > Fusobacteriota > Streptobacillus)
Projected from a reference pathway through KEGG orthologs, so not all of it need apply to this organism.
Class: Metabolism > Amino acid metabolism

Reactions
- Phenylpyruvate <=> L-Phenylalanine. L-Phenylalanine + 2-Oxoglutarate <=> Phenylpyruvate + L-Glutamate (R00694, EC 2.6.1.1). Catalysed by aspartate aminotransferase: Smon_0549.
- 2-Phenylacetamide => Phenylacetic acid. 2-Phenylacetamide + H2O <=> Phenylacetic acid + Ammonia (R02540, EC 3.5.1.4). Catalysed by amidase: Smon_0612.

Compounds on the reference map, across all species
Pyruvate; Acetyl-CoA; Succinate; L-Phenylalanine; L-Tyrosine; Acetaldehyde; Succinyl-CoA; Fumarate; Phenylpyruvate; trans-Cinnamate; Benzoyl-CoA; Phenylacetyl-CoA; 2-Hydroxy-2,4-pentadienoate; Phenylacetaldehyde; 4-Hydroxyphenylacetate; 3-(2-Hydroxyphenyl)propanoate; trans-2-Hydroxycinnamate; alpha-Oxo-benzeneacetic acid; 3-Oxoadipyl-CoA; D-Phenylalanine; 2-Phenylacetamide; 2-Hydroxy-3-phenylpropenoate; N-Acetyl-L-phenylalanine; 4-Hydroxy-2-oxopentanoate; 3-(2,3-Dihydroxyphenyl)propanoate; Phenylacetylglutamine; 2-Hydroxy-6-oxonona-2,4-diene-1,9-dioate; Phenethylamine; 3-Hydroxyphenylacetate; Phenylacetylglycine; Phenyllactate; Phenylpropanoate; 2-Hydroxyphenylacetate; Phenylethyl alcohol; 2,6-Dihydroxyphenylacetate; Phenylacetic acid; 3-(3-Hydroxyphenyl)propanoic acid; cis-3-(Carboxy-ethyl)-3,5-cyclo-hexadiene-1,2-diol; trans-3-Hydroxycinnamate; cis-3-(3-Carboxyethenyl)-3,5-cyclohexadiene-1,2-diol; trans-2,3-Dihydroxycinnamate; 2-Hydroxy-6-ketononatrienedioate; 5-Carboxy-2-pentenoyl-CoA; (3S)-3-Hydroxyadipyl-CoA; Phenylglyoxylyl-CoA; 3-Oxo-5,6-dehydrosuberyl-CoA; 3-Oxo-5,6-dehydrosuberyl-CoA semialdehyde; 2-Oxepin-2(3H)-ylideneacetyl-CoA; 2-(1,2-Epoxy-1,2-dihydrophenyl)acetyl-CoA; Polyporic acid

Related pathways
- Glycolysis / Gluconeogenesis; Citrate cycle (TCA cycle); Tyrosine metabolism; Phenylalanine, tyrosine and tryptophan biosynthesis; Styrene degradation
